S-adenosyl-L-methionine biosynthesis in Halorubrum coriense DSM 10284

Class: Amino-acid biosynthesis. Proteins placed by automatic annotation (unreviewed entries).

Sub-pathway: S-adenosyl-L-methionine from L-methionine
Step 1 of 1: methionine adenosyltransferase (EC 2.5.1.6). Genes: mat (C464_11815, M0EI09)
  L-methionine + ATP + H2O = S-adenosyl-L-methionine + phosphate + diphosphate [RHEA:21080]
